XMP biosynthesis via de novo pathway in Rhodospira trueperi

Class: Purine metabolism. Proteins placed by automatic annotation (unreviewed entries).

Sub-pathway: XMP from IMP
Step 1 of 1: IMP dehydrogenase (EC 1.1.1.205). Genes: guaB (SAMN05421720_101684, A0A1G6XYR0)
  IMP + NAD(+) + H2O = XMP + NADH + H(+) [RHEA:11708]
